Protein homeostasis > autophagy > phagophore expansion > membrane shuttling > ATG9-2-18 membrane-recruiting complex
Beta vulgaris subsp. vulgaris, MapMan bin assignment (MapMan store resource 534)

Identifier: 19.3.3.5.1
Parent bin: Protein homeostasis > autophagy > phagophore expansion > membrane shuttling
Child terms with annotated genes: Protein homeostasis > autophagy > phagophore expansion > membrane shuttling > ATG9-2-18 membrane-recruiting complex > component ATG9 (1); Protein homeostasis > autophagy > phagophore expansion > membrane shuttling > ATG9-2-18 membrane-recruiting complex > component ATG2 (1); Protein homeostasis > autophagy > phagophore expansion > membrane shuttling > ATG9-2-18 membrane-recruiting complex > component ATG18 (5)

Protein homeostasis > autophagy > phagophore expansion > membrane shuttling > ATG9-2-18 membrane-recruiting complex > component ATG9 (1):
bv5_120960_pdut

Protein homeostasis > autophagy > phagophore expansion > membrane shuttling > ATG9-2-18 membrane-recruiting complex > component ATG2 (1):
bv9_218760_gagr

Protein homeostasis > autophagy > phagophore expansion > membrane shuttling > ATG9-2-18 membrane-recruiting complex > component ATG18 (5):
bv2_038550_aqyg, bv8_191900_ootj, bv4_083240_spph, bv7_164090_efhj, bv4_092160_nehd
